Arginine and proline metabolism in Alistipes onderdonkii ERR1203947
Subsystem of AGORA2 Alistipes onderdonkii ERR1203947, a genome-scale metabolic model of Alistipes onderdonkii ERR1203947, version 2.01. It holds 11 reactions and 11 genes.

reaction | equation | compartment | EC | gene rule | PMID
5-deoxyadenosine nuclosidase | 5-Deoxyadenosine + H2O → 5-deoxyribose + Adenine | cytosol | - | - | -
acetylglutamate kinase | N-acetyl-L-glutamate(2-) + ATP → N-acetyl-L-gamma-glutamyl phosphate(3-) + ADP | cytosol | 2.7.2.8 | ERR1203947.contigs.RAST.CDS.1637 | -
N-acetylornithine carbamoyltransferase | N(2)-acetyl-L-ornithine + Carbamoyl phosphate → N-Acetyl-L-citrulline + phosphate | cytosol | 2.1.3.9 | ERR1203947.contigs.RAST.CDS.1636 | -
acetylornithine transaminase | N(2)-acetyl-L-ornithine + 2-Oxoglutarate ⇌ 2-acetamido-5-oxopentanoate + L-glutamate | cytosol | 2.6.1.11 | ERR1203947.contigs.RAST.CDS.1635 | -
glutamate 5-kinase | ATP + L-glutamate → ADP + L-Glutamate 5-phosphate | cytosol | 2.7.2.11 | ERR1203947.contigs.RAST.CDS.690 | -
Glutamate-5-semialdehyde dehydrogenase, reversible | L-Glutamate 5-phosphate + H+ + NADPH ⇌ L-Glutamate 5-semialdehyde + NADP+ + phosphate | cytosol | 1.2.1.41 | ERR1203947.contigs.RAST.CDS.691 | -
arginine decarboxylase | L-arginine + H+ → agmatinium(2+) + CO2 | cytosol | 4.1.1.19 | ERR1203947.contigs.RAST.CDS.736 | -
agmatinase | agmatinium(2+) + H2O → Putrescine + Urea | cytosol | 3.5.3.11 | ERR1203947.contigs.RAST.CDS.2779 | -
L-Erythro-4-Hydroxyglutamate:2-Oxoglutarate Aminotransferase | 2-Oxoglutarate + erythro-4-hydroxy-L-glutamate(1-) → 4-hydroxy-2-oxoglutarate(2-) + L-glutamate | cytosol | 2.6.1.1 | ERR1203947.contigs.RAST.CDS.2067 or ERR1203947.contigs.RAST.CDS.1434 or ERR1203947.contigs.RAST.CDS.2862 | -
L-ProlineNADP+ 5-oxidoreductase | NADP+ + L-proline ⇌ 1-Pyrroline-5-carboxylate + 2 H+ + NADPH | cytosol | 1.5.1.2 | ERR1203947.contigs.RAST.CDS.2564 | -
L-ProlineNAD+ 5-Oxidoreductase | NAD+ + L-proline → 1-Pyrroline-5-carboxylate + 2 H+ + NADH | cytosol | 1.5.1.2, 1.5.99.8 | ERR1203947.contigs.RAST.CDS.2564 | -

Genes: ERR1203947.contigs.RAST.CDS.1637, ERR1203947.contigs.RAST.CDS.1636, ERR1203947.contigs.RAST.CDS.1635, ERR1203947.contigs.RAST.CDS.2779, ERR1203947.contigs.RAST.CDS.736, ERR1203947.contigs.RAST.CDS.2067, ERR1203947.contigs.RAST.CDS.1434, ERR1203947.contigs.RAST.CDS.2862, ERR1203947.contigs.RAST.CDS.691, ERR1203947.contigs.RAST.CDS.690, ERR1203947.contigs.RAST.CDS.2564